External stimuli response > symbiont > symbiosis signalling pathway > LysM receptor kinase (NFR5/NFP)
Sorghum bicolor, MapMan bin assignment (PLAZA 5.0)

Identifier: 26.10.1.2
Parent bin: External stimuli response > symbiont > symbiosis signalling pathway

Genes assigned to this bin (1):
- LOC8085264 (serine/threonine receptor-like kinase NFP)
